Ether lipid metabolism - Syngnathus scovelli (Gulf pipefish)
KEGG pathway sscv00565
Organism: Syngnathus scovelli (Gulf pipefish) (Eukaryotes > Animals > Fishes > other Teleostei)
The steps and any description are KEGG's general ones. This genome's genes are matched to them by orthology.
Class: Metabolism > Lipid metabolism

## Sulfoglycolipids biosynthesis, ceramide/1-alkyl-2-acylglycerol => sulfatide/seminolipid (module M00067, complete in this genome)
1. N-Acylsphingosine => Galactosylceramide. UDP-alpha-D-galactose + N-Acylsphingosine <=> UDP + Galactosylceramide (R01500, EC 2.4.1.47). Catalysed by ceramide galactosyltransferase: ugt8 (125968884).
2. Galactosylceramide => Sulfatide. 3'-Phosphoadenylyl sulfate + Galactosylceramide <=> Adenosine 3',5'-bisphosphate + Sulfatide (R04017, EC 2.8.2.11). Catalysed by galactosylceramide sulfotransferase: gal3st1b (125980021), gal3st1a (125994251).
3. New starting compound: 1-Alkyl-2-acylglycerol => Galactosyl-1-alkyl-2-acylglycerol. 1-Alkyl-2-acylglycerol + UDP-alpha-D-galactose <=> Galactosyl-1-alkyl-2-acylglycerol + UDP (R10804, EC 2.4.1.47). Catalysed by ceramide galactosyltransferase: ugt8.
4. Galactosyl-1-alkyl-2-acylglycerol => Seminolipid. 3'-Phosphoadenylyl sulfate + Galactosyl-1-alkyl-2-acylglycerol <=> Adenosine 3',5'-bisphosphate + Seminolipid (R10805, EC 2.8.2.11). Catalysed by galactosylceramide sulfotransferase: gal3st1b, gal3st1a.

## Further reactions
1-(1-Alkenyl)-sn-glycero-3-phosphocholine => sn-Glycero-3-phosphocholine. 1-(1-Alkenyl)-sn-glycero-3-phosphocholine + H2O <=> Aldehyde + sn-Glycero-3-phosphocholine (R02745, EC 3.3.2.2). Catalysed by alkenylglycerophosphocholine hydrolase: tmem86b (125984170).
sn-Glycero-3-phosphoethanolamine => 1-(1-Alkenyl)-sn-glycero-3-phosphoethanolamine. 1-(1-Alkenyl)-sn-glycero-3-phosphoethanolamine + H2O <=> Aldehyde + sn-Glycero-3-phosphoethanolamine (R03415, EC 3.3.2.2). Catalysed by alkenylglycerophosphocholine hydrolase: tmem86b.
1-(1-Alkenyl)-sn-glycero-3-phosphoethanolamine => O-1-Alk-1-enyl-2-acyl-sn-glycero-3-phosphoethanolamine. Acyl-CoA + 1-(1-Alkenyl)-sn-glycero-3-phosphoethanolamine <=> CoA + O-1-Alk-1-enyl-2-acyl-sn-glycero-3-phosphoethanolamine (R04413, EC 2.3.1.121). Catalysed by lysophospholipid acyltransferase: lpcat4 (125981748).
O-1-Alk-1-enyl-2-acyl-sn-glycero-3-phosphoethanolamine => 1-(1-Alkenyl)-sn-glycero-3-phosphoethanolamine. O-1-Alk-1-enyl-2-acyl-sn-glycero-3-phosphoethanolamine + H2O <=> 1-(1-Alkenyl)-sn-glycero-3-phosphoethanolamine + Carboxylate (R07379, EC 3.1.1.4). Catalysed by secretory phospholipase A2: pla2g1b (125965796), pla2g12a (125969048), 125969511, pla2g12b (125978361), 125979655, pla2g10 (125984028); phospholipase B1, membrane-associated: plb1 (125980979), si:dkey-177p2.18 (125990433), 125990671; cytosolic phospholipase A2: pla2g4ab (125968865), 125978485; calcium-independent phospholipase A2: pla2g6 (125968947); HRAS-like suppressor 3: 125984616, plaat1l (125988479).
1-(1-Alkenyl)-sn-glycero-3-phosphoethanolamine => 1-(1-Alkenyl)-sn-glycerol. 1-(1-Alkenyl)-sn-glycero-3-phosphoethanolamine + H2O <=> 1-(1-Alkenyl)-sn-glycerol + Ethanolamine phosphate (R07380, EC 3.1.4.-). Catalysed by ectonucleotide pyrophosphatase/phosphodiesterase family member 6: enpp6 (125988851).
1-(1-Alkenyl)-sn-glycero-3-phosphoethanolamine => 1-(1-Alkenyl)-sn-glycero-3-phosphate. 1-(1-Alkenyl)-sn-glycero-3-phosphoethanolamine + H2O <=> 1-(1-Alkenyl)-sn-glycero-3-phosphate + Ethanolamine (R07388, EC 3.1.4.39). Catalysed by ectonucleotide pyrophosphatase/phosphodiesterase family member 2: enpp2 (125975015), 125987396; lysophospholipase D: gdpd1 (125972828), gdpd3a (125983685).
O-1-Alk-1-enyl-2-acyl-sn-glycero-3-phosphoethanolamine <=> 1-Alkenyl-2-acylglycerol. O-1-Alk-1-enyl-2-acyl-sn-glycero-3-phosphoethanolamine + CMP <=> 1-Alkenyl-2-acylglycerol + CDP-ethanolamine (R07384, EC 2.7.8.1). Catalysed by ethanolaminephosphotransferase: selenoi (125990364); choline/ethanolamine phosphotransferase: cept1b (125977660).
O-1-Alk-1-enyl-2-acyl-sn-glycero-3-phosphoethanolamine => 2-Acyl-1-(1-alkenyl)-sn-glycero-3-phosphate. O-1-Alk-1-enyl-2-acyl-sn-glycero-3-phosphoethanolamine + H2O <=> 2-Acyl-1-(1-alkenyl)-sn-glycero-3-phosphate + Ethanolamine (R07385, EC 3.1.4.4). Catalysed by phospholipase D1/2: pld1a (125980962), pld2 (125982596), 125986310; phospholipase D3/4: pld3 (125972609), 125981431, pld7 (125993490).
1-Alkyl-2-acetyl-sn-glycerol => 2-Acetyl-1-alkyl-sn-glycero-3-phosphocholine. CDP-choline + 1-Alkyl-2-acetyl-sn-glycerol <=> CMP + 2-Acetyl-1-alkyl-sn-glycero-3-phosphocholine (R04321, EC 2.7.8.2). Catalysed by diacylglycerol cholinephosphotransferase: 125992502, 125992503; choline/ethanolamine phosphotransferase: cept1b.
2-Acetyl-1-alkyl-sn-glycero-3-phosphocholine => 1-Organyl-2-lyso-sn-glycero-3-phosphocholine. 2-Acetyl-1-alkyl-sn-glycero-3-phosphocholine + H2O <=> 1-Organyl-2-lyso-sn-glycero-3-phosphocholine + Acetate (R04452, EC 3.1.1.47). Catalysed by platelet-activating factor acetylhydrolase: pla2g7 (125990144); platelet-activating factor acetylhydrolase IB subunit alpha: pafah1b1a (125972115), 125982351; platelet-activating factor acetylhydrolase IB subunit beta/gamma: pafah1b3 (125975800), pafah1b2 (125982020).
1-Organyl-2-lyso-sn-glycero-3-phosphocholine => 2-Acetyl-1-alkyl-sn-glycero-3-phosphocholine. Acetyl-CoA + 1-Organyl-2-lyso-sn-glycero-3-phosphocholine <=> CoA + 2-Acetyl-1-alkyl-sn-glycero-3-phosphocholine (R03437, EC 2.3.1.67). Catalysed by lysophosphatidylcholine acyltransferase / lyso-PAF acetyltransferase: lpcat2 (125967354), 125975047, lpcat1 (125986767); lysophospholipid acyltransferase: lpcat4.
1-Organyl-2-lyso-sn-glycero-3-phosphocholine => 1-Radyl-2-acyl-sn-glycero-3-phosphocholine. Acyl-CoA + 1-Organyl-2-lyso-sn-glycero-3-phosphocholine <=> CoA + 1-Radyl-2-acyl-sn-glycero-3-phosphocholine (R03438, EC 2.3.1.23). Catalysed by lysophosphatidylcholine acyltransferase / lyso-PAF acetyltransferase: lpcat2, 125975047, lpcat1.
1-Radyl-2-acyl-sn-glycero-3-phosphocholine => 1-Organyl-2-lyso-sn-glycero-3-phosphocholine. 1-Radyl-2-acyl-sn-glycero-3-phosphocholine + H2O <=> 1-Organyl-2-lyso-sn-glycero-3-phosphocholine + Carboxylate (R07387, EC 3.1.1.4). Catalysed by secretory phospholipase A2: pla2g1b, pla2g12a, 125969511, pla2g12b, 125979655, pla2g10; phospholipase B1, membrane-associated: plb1, si:dkey-177p2.18, 125990671; cytosolic phospholipase A2: pla2g4ab, 125978485; calcium-independent phospholipase A2: pla2g6; HRAS-like suppressor 3: 125984616, plaat1l.
2-Acyl-1-alkyl-sn-glycero-3-phosphate => 1-Alkyl-2-acylglycerol. 2-Acyl-1-alkyl-sn-glycero-3-phosphate + H2O <=> 1-Alkyl-2-acylglycerol + Orthophosphate (R04162, EC 3.1.3.4). Catalysed by phospholipid phosphatase: plpp2b (125968415), 125968783, plpp3 (125972137), plpp1a (125979582), 125981080, ppap2d (125983888), 125985426, 125993738.
1-Alkyl-2-acylglycerol => 1-Alkyl-2-acylglycerophosphoethanolamine. CDP-ethanolamine + 1-Alkyl-2-acylglycerol <=> CMP + 1-Alkyl-2-acylglycerophosphoethanolamine (R06364, EC 2.7.8.1). Catalysed by ethanolaminephosphotransferase: selenoi; choline/ethanolamine phosphotransferase: cept1b.
1-Alkyl-2-acylglycerophosphoethanolamine => O-1-Alk-1-enyl-2-acyl-sn-glycero-3-phosphoethanolamine. 1-Alkyl-2-acylglycerophosphoethanolamine + 2 Ferrocytochrome b5 + Oxygen + 2 H+ <=> O-1-Alk-1-enyl-2-acyl-sn-glycero-3-phosphoethanolamine + 2 Ferricytochrome b5 + 2 H2O (R04571, EC 1.14.19.77). Catalysed by plasmanylethanolamine desaturase: peds1b (125988032).
1-Alkyl-2-acylglycerol => 1-Radyl-2-acyl-sn-glycero-3-phosphocholine. 1-Alkyl-2-acylglycerol + CDP-choline <=> 1-Radyl-2-acyl-sn-glycero-3-phosphocholine + CMP (R07389, EC 2.7.8.2). Catalysed by diacylglycerol cholinephosphotransferase: 125992502, 125992503; choline/ethanolamine phosphotransferase: cept1b.
Acylglycerone phosphate => O-Alkylglycerone phosphate. Acylglycerone phosphate + Long-chain alcohol <=> O-Alkylglycerone phosphate + Long-chain acid anion (R04311, EC 2.5.1.26). Catalysed by alkyldihydroxyacetonephosphate synthase: agps (125973379).

## Compounds on the reference map, across all species
sn-Glycero-3-phosphocholine; Plasmenylcholine; sn-Glycero-3-phosphoethanolamine; 2-Acetyl-1-alkyl-sn-glycero-3-phosphate; 1-Alkyl-sn-glycerol; 1-Alkyl-2-acylglycerol; Acylglycerone phosphate; 1-Alkenyl-2-acylglycerol; O-Alkylglycerone phosphate; 1-Alkyl-2-acetyl-sn-glycerol; 1-Alkyl-sn-glycero-3-phosphate; 1-Organyl-2-lyso-sn-glycero-3-phosphocholine; 1-O-Alkyl-2-acetyl-3-acyl-sn-glycerol; 1-Alkyl-2-acylglycerophosphoethanolamine; 1-(1-Alkenyl)-sn-glycero-3-phosphocholine; 2-Acetyl-1-alkyl-sn-glycero-3-phosphocholine; 1-(1-Alkenyl)-sn-glycero-3-phosphoethanolamine; O-1-Alk-1-enyl-2-acyl-sn-glycero-3-phosphoethanolamine; 1-Radyl-2-acyl-sn-glycero-3-phosphocholine; 2-Acyl-1-alkyl-sn-glycero-3-phosphate; 1-(1-Alkenyl)-sn-glycerol; 1-(1-Alkenyl)-sn-glycero-3-phosphate; 2-Acyl-1-(1-alkenyl)-sn-glycero-3-phosphate; Seminolipid; Galactosyl-1-alkyl-2-acylglycerol

## Modules complete in this genome
Sulfoglycolipids biosynthesis, ceramide/1-alkyl-2-acylglycerol => sulfatide/seminolipid (M00067)

## Related pathways
Glycerophospholipid metabolism
